Regulon: 29929.t000127 targets
Species: Ricinus communis
Database: PlantRegMap
Method: promoter motif matches that lie in conserved elements or pass the FunTFBS conservation filter

Targets with a functional binding site (FunTFBS) (5):
27985.t000012, 29333.t000028, 30068.t000020, 30131.t000326, 30190.t000244

Targets with a motif in a conserved element (23):
28329.t000002, 28629.t000004, 28966.t000022, 29358.t000001, 29600.t000001, 29629.t000070, 29680.t000026, 29729.t000112, 29736.t000109, 29794.t000118, 29844.t000085, 29844.t000157, 29844.t000185, 29846.t000008, 29851.t000083, 29854.t000035, 29908.t000087, 30024.t000017, 30071.t000019, 30174.t000254, 30190.t000512, 30193.t000010, 30221.t000028
